One subsystem of AGORA2 Paeniclostridium sordellii SSCC26591, a genome-scale metabolic model of Paeniclostridium sordellii SSCC26591, version 2.01: 15 reactions and 11 genes.
Reactions are grouped by the subsystem they have in other AGORA2 strains.

- Dehydrosqualene + 3 FAD => 4,4-Diaponeurosporene + 3 FADH2 in the cytoplasm. Dehydrosqualene desaturase (EC 1.14.99.-) (EC 1.3.8.2), encoded by Paeniclostridium_sordellii_SSCC26591__.RAST.CDS.3408.
- Glyceraldehyde 3-phosphate + H+ + Pyruvate => CO2 + 1-deoxy-D-xylulose 5-phosphate in the cytoplasm. 1-deoxy-D-xylulose 5-phosphate synthase (EC 4.1.3.37), encoded by Paeniclostridium_sordellii_SSCC26591__.RAST.CDS.1889 or Paeniclostridium_sordellii_SSCC26591__.RAST.CDS.2380.
- 1-deoxy-D-xylulose 5-phosphate + H+ + NADPH <=> 2-C-methyl-D-erythritol 4-phosphate + NADP+ in the cytoplasm. 1-deoxy-D-xylulose reductoisomerase, reversible (EC 1.1.1.267), encoded by Paeniclostridium_sordellii_SSCC26591__.RAST.CDS.2069.
- 2-C-methyl-D-erythritol 4-phosphate + CTP + H+ => 4-(cytidine 5-diphospho)-2-C-methyl-D-erythritol + Diphosphate in the cytoplasm. 2-C-methyl-D-erythritol 4-phosphate cytidylyltransferase (EC 2.7.7.60), encoded by Paeniclostridium_sordellii_SSCC26591__.RAST.CDS.1221.
- 4-(cytidine 5-diphospho)-2-C-methyl-D-erythritol + ATP => 2-phospho-4-(cytidine 5-diphospho)-2-C-methyl-D-erythritol + ADP + H+ in the cytoplasm. 4-(cytidine 5-diphospho)-2-C-methyl-D-erythritol kinase (EC 2.7.1.148), encoded by Paeniclostridium_sordellii_SSCC26591__.RAST.CDS.3435.
- 2-phospho-4-(cytidine 5-diphospho)-2-C-methyl-D-erythritol => 2-C-methyl-D-erythritol 2,4-cyclodiphosphate + CMP in the cytoplasm. 2-C-methyl-D-erythritol 2,4-cyclodiphosphate synthase (EC 4.6.1.12), encoded by Paeniclostridium_sordellii_SSCC26591__.RAST.CDS.1222.
- 2-C-methyl-D-erythritol 2,4-cyclodiphosphate + NADH => 1-hydroxy-2-methyl-2-(E)-butenyl 4-diphosphate + H2O + NAD+ in the cytoplasm. 2C-methyl-D-erythritol 2,4 cyclodiphosphate dehydratase (EC 1.17.7.1), encoded by Paeniclostridium_sordellii_SSCC26591__.RAST.CDS.2067.
- 1-hydroxy-2-methyl-2-(E)-butenyl 4-diphosphate + H+ + NADH => Dimethylallyl diphosphate + H2O + NAD+ in the cytoplasm. 1-hydroxy-2-methyl-2-(E)-butenyl 4-diphosphate reductase (dmpp) (EC 1.17.1.2), encoded by Paeniclostridium_sordellii_SSCC26591__.RAST.CDS.1482.
- 1-hydroxy-2-methyl-2-(E)-butenyl 4-diphosphate + H+ + NADPH <=> Dimethylallyl diphosphate + H2O + NADP+ in the cytoplasm. 4-hydroxy-3-methylbut-2-enyl diphosphate reductase (NADP), reversible (EC 1.17.1.2), encoded by Paeniclostridium_sordellii_SSCC26591__.RAST.CDS.1482.
- 1-hydroxy-2-methyl-2-(E)-butenyl 4-diphosphate + H+ + NADH => H2O + Isopentenyl diphosphate + NAD+ in the cytoplasm. 1-hydroxy-2-methyl-2-(E)-butenyl 4-diphosphate reductase (ipdp) (EC 1.17.1.2), encoded by Paeniclostridium_sordellii_SSCC26591__.RAST.CDS.1482.
- 2-trans,6-trans,10-trans-geranylgeranyl diphosphate(3-) + Isopentenyl diphosphate => all-trans-Pentaprenyl diphosphate + Diphosphate in the cytoplasm. geranylgeranyltranstransferase (EC 2.5.1.81), encoded by Paeniclostridium_sordellii_SSCC26591__.RAST.CDS.2670 or Paeniclostridium_sordellii_SSCC26591__.RAST.CDS.2590.
- Isopentenyl diphosphate + all-trans-Pentaprenyl diphosphate => all-trans-Hexaprenyl diphosphate + Diphosphate in the cytoplasm. trans-pentaprenyltranstransferase (EC 2.5.1.90), encoded by Paeniclostridium_sordellii_SSCC26591__.RAST.CDS.2670 or Paeniclostridium_sordellii_SSCC26591__.RAST.CDS.2590.
- all-trans-Hexaprenyl diphosphate + Isopentenyl diphosphate => all-trans-Heptaprenyl diphosphate + Diphosphate in the cytoplasm. trans-hexaprenyltranstransferase (EC 2.5.1.30), encoded by (Paeniclostridium_sordellii_SSCC26591__.RAST.CDS.2590 or Paeniclostridium_sordellii_SSCC26591__.RAST.CDS.2670) and unknown gene.
- all-trans-Heptaprenyl diphosphate + Isopentenyl diphosphate => all-trans-Octaprenyl diphosphate + Diphosphate in the cytoplasm. all-trans-Heptaprenyltransferase (EC 2.5.1.90), no gene assigned.
- 1-hydroxy-2-methyl-2-(E)-butenyl 4-diphosphate + H+ + NADPH => H2O + Isopentenyl diphosphate + NADP+ in the cytoplasm. isopentenyl-diphosphateNAD(P)+ oxidoreductase (EC 1.17.1.2), encoded by Paeniclostridium_sordellii_SSCC26591__.RAST.CDS.1482.

Subsystem: Terpenoid backbone biosynthesis